Organism: Flavobacterium dankookense. Proteins placed by automatic annotation (unreviewed entries).

Member: glutathione gamma-glutamate hydrolase (EC 3.4.19.13); gamma-glutamyltransferase (EC 2.3.2.2). Genes: BC748_1528 (A0A4R6QAA3)
  glutathione + H2O = L-cysteinylglycine + L-glutamate [RHEA:28807]
  an N-terminal (5-L-glutamyl)-[peptide] + an alpha-amino acid = 5-L-glutamyl amino acid + an N-terminal L-alpha-aminoacyl-[peptide] [RHEA:23904]
  an S-substituted glutathione + H2O = an S-substituted L-cysteinylglycine + L-glutamate [RHEA:59468]

Pathway: glutathione metabolism (sulfur metabolism) in Flavobacterium dankookense.
